Pathway: Nonribosomal peptide structures - Chromobacterium phragmitis IIBBL 274-1
KEGG pathway chrb01054
Organism: Chromobacterium phragmitis IIBBL 274-1 (Prokaryotes > Bacteria > Betaproteobacteria > Chromobacterium)
The steps and any description are KEGG's general ones. This genome's genes are matched to them by orthology.
Class: Metabolism > Metabolism of terpenoids and polyketides

[Genes]
DK843_14080: hypothetical protein [K01779; EC 5.1.1.13]
